Protein homeostasis > ubiquitin-proteasome system > 26S proteasome > 19S regulatory particle > non-ATPase components
Sorghum bicolor, MapMan bin assignment (PLAZA 5.0)

Identifier: 19.2.5.2.2
Parent bin: Protein homeostasis > ubiquitin-proteasome system > 26S proteasome > 19S regulatory particle
Child terms with annotated genes: Protein homeostasis > ubiquitin-proteasome system > 26S proteasome > 19S regulatory particle > non-ATPase components > regulatory component RPN1 (1); Protein homeostasis > ubiquitin-proteasome system > 26S proteasome > 19S regulatory particle > non-ATPase components > regulatory component RPN11 (1); Protein homeostasis > ubiquitin-proteasome system > 26S proteasome > 19S regulatory particle > non-ATPase components > regulatory component RPN12 (1); Protein homeostasis > ubiquitin-proteasome system > 26S proteasome > 19S regulatory particle > non-ATPase components > regulatory component RPN13 (1); Protein homeostasis > ubiquitin-proteasome system > 26S proteasome > 19S regulatory particle > non-ATPase components > regulatory component RPN2 (2); Protein homeostasis > ubiquitin-proteasome system > 26S proteasome > 19S regulatory particle > non-ATPase components > regulatory component RPN3 (1); Protein homeostasis > ubiquitin-proteasome system > 26S proteasome > 19S regulatory particle > non-ATPase components > regulatory component RPN5 (2); Protein homeostasis > ubiquitin-proteasome system > 26S proteasome > 19S regulatory particle > non-ATPase components > regulatory component RPN6 (2); Protein homeostasis > ubiquitin-proteasome system > 26S proteasome > 19S regulatory particle > non-ATPase components > regulatory component RPN7 (2); Protein homeostasis > ubiquitin-proteasome system > 26S proteasome > 19S regulatory particle > non-ATPase components > regulatory component RPN8 (1); Protein homeostasis > ubiquitin-proteasome system > 26S proteasome > 19S regulatory particle > non-ATPase components > regulatory component RPN9 (1); Protein homeostasis > ubiquitin-proteasome system > 26S proteasome > 19S regulatory particle > non-ATPase components > regulatory component RPN10 (2)

Protein homeostasis > ubiquitin-proteasome system > 26S proteasome > 19S regulatory particle > non-ATPase components > regulatory component RPN1 (1):
LOC8069964

Protein homeostasis > ubiquitin-proteasome system > 26S proteasome > 19S regulatory particle > non-ATPase components > regulatory component RPN11 (1):
- LOC8074512 (26S proteasome non-ATPase regulatory subunit 14 homolog)

Protein homeostasis > ubiquitin-proteasome system > 26S proteasome > 19S regulatory particle > non-ATPase components > regulatory component RPN12 (1):
- LOC8071182 (26S proteasome non-ATPase regulatory subunit 8 homolog A)

Protein homeostasis > ubiquitin-proteasome system > 26S proteasome > 19S regulatory particle > non-ATPase components > regulatory component RPN13 (1):
- LOC8066568 (26S proteasome regulatory subunit RPN13)

Protein homeostasis > ubiquitin-proteasome system > 26S proteasome > 19S regulatory particle > non-ATPase components > regulatory component RPN2 (2):
- LOC8063939 (26S proteasome non-ATPase regulatory subunit 1 homolog A)
- LOC8072167 (26S proteasome non-ATPase regulatory subunit 1 homolog A)

Protein homeostasis > ubiquitin-proteasome system > 26S proteasome > 19S regulatory particle > non-ATPase components > regulatory component RPN3 (1):
- LOC8057843 (probable 26S proteasome non-ATPase regulatory subunit 3)

Protein homeostasis > ubiquitin-proteasome system > 26S proteasome > 19S regulatory particle > non-ATPase components > regulatory component RPN5 (2):
- LOC8055345 (26S proteasome non-ATPase regulatory subunit 12 homolog A)
- LOC8061407 (26S proteasome non-ATPase regulatory subunit 12 homolog A)

Protein homeostasis > ubiquitin-proteasome system > 26S proteasome > 19S regulatory particle > non-ATPase components > regulatory component RPN6 (2):
- LOC8080357 (26S proteasome non-ATPase regulatory subunit 11 homolog)
- LOC8070126 (26S proteasome non-ATPase regulatory subunit 11 homolog)

Protein homeostasis > ubiquitin-proteasome system > 26S proteasome > 19S regulatory particle > non-ATPase components > regulatory component RPN7 (2):
LOC110436538 LOC8070615

Protein homeostasis > ubiquitin-proteasome system > 26S proteasome > 19S regulatory particle > non-ATPase components > regulatory component RPN8 (1):
LOC8082542

Protein homeostasis > ubiquitin-proteasome system > 26S proteasome > 19S regulatory particle > non-ATPase components > regulatory component RPN9 (1):
- LOC110431646 (26S proteasome non-ATPase regulatory subunit 13 homolog B-like)

Protein homeostasis > ubiquitin-proteasome system > 26S proteasome > 19S regulatory particle > non-ATPase components > regulatory component RPN10 (2):
LOC8078860, LOC8083861
